Hydrolases: acting on ester bonds (EC 3.1) in the metabolic network rhea_SHEON of Shewanella oneidensis (strain ATCC 700550 / JCM 31522 / CIP 106686 / LMG 19005 / NCIMB 14063 / MR-1)

- histidinol-phosphatase: L-histidinol + phosphate <=> L-histidinol phosphate + H2O [generic compartment 1]. Genes: SO_2071. EC 3.1.3.15
- cyclic-guanylate-specific phosphodiesterase: H(+) + 5'-phosphoguanylyl(3'->5')guanosine <=> 3',3'-c-di-GMP + H2O [generic compartment 1]. Genes: SO_0437. EC 3.1.4.52
- D-aminoacyl-tRNA deacylase: a tRNA + a D-alpha-amino acid <=> a D-aminoacyl-tRNA + H2O [generic compartment 1]. Genes: SO_4398. EC 3.1.1.96
- hydroxyacylglutathione hydrolase: an S-(2-hydroxyacyl)glutathione + H2O <=> glutathione + a 2-hydroxy carboxylate [generic compartment 1]. Genes: SO_2563. EC 3.1.2.6
- protein-glutamate methylesterase: L-glutamyl-[protein] + methanol <=> [protein]-L-glutamate 5-O-methyl ester + H2O [generic compartment 1]. Genes: SO_3206 or SO_2126 or SO_2327. EC 3.1.1.61
- pimeloyl-[acyl-carrier protein] methyl ester esterase: 6-carboxyhexanoyl-[ACP] methyl ester + H2O <=> 6-carboxyhexanoyl-[ACP] + methanol [generic compartment 1]. Genes: SO_4626. EC 3.1.1.85
- D-aminoacyl-tRNA deacylase: glycyl-tRNA(Ala) + H2O <=> tRNA(Ala) + glycine [generic compartment 1]. Genes: SO_4398. EC 3.1.1.96
- peptidyl-tRNA hydrolase: a tRNA + an N-acyl-L-amino acid <=> an N-acyl-L-alpha-aminoacyl-tRNA + H2O [generic compartment 1]. Genes: SO_1184. EC 3.1.1.29
- 5'-deoxynucleotidase: a 2'-deoxyribonucleoside 5'-phosphate + H2O <=> a 2'-deoxyribonucleoside + phosphate [generic compartment 1]. Genes: SO_2484. EC 3.1.3.89
- 5'-nucleotidase: a ribonucleoside + phosphate <=> a ribonucleoside 5'-phosphate + H2O [generic compartment 1]. Genes: SO_3435. EC 3.1.3.5
- acireductone synthase: 1,2-dihydroxy-5-(methylsulfanyl)pent-1-en-3-one + phosphate <=> 5-methylsulfanyl-2,3-dioxopentyl phosphate + H2O [generic compartment 1]. Genes: SO_0084. EC 3.1.3.77
- fructose-bisphosphatase: beta-D-fructose 6-phosphate + phosphate <=> beta-D-fructose 1,6-bisphosphate + H2O [generic compartment 1]. Genes: SO_3991. EC 3.1.3.11
